Pyridoxine 5'-phosphate biosynthesis in Qipengyuania atrilutea

Class: Cofactor biosynthesis. Proteins placed by automatic annotation (unreviewed entries).

Sub-pathway: pyridoxine 5'-phosphate from D-erythrose 4-phosphate
Step 4 of 5: 4-hydroxythreonine-4-phosphate dehydrogenase (EC 1.1.1.262). Genes: pdxA (HUV48_01125, A0A850GZ09)
  4-(phosphooxy)-L-threonine + NAD(+) = 3-amino-2-oxopropyl phosphate + CO2 + NADH [RHEA:32275]
Step 5 of 5: pyridoxine 5'-phosphate synthase (EC 2.6.99.2). Genes: pdxJ (HUV48_11360, A0A850H8L2)
  3-amino-2-oxopropyl phosphate + 1-deoxy-D-xylulose 5-phosphate = pyridoxine 5'-phosphate + phosphate + 2 H2O + H(+) [RHEA:15265]
